Cox20
Organism: Rattus norvegicus (translated from human by orthology)
Identifier: A0A8I5ZSY5

Regulation collected from pathway and interaction resources:
1. A0A0G2JSI8 regulates transcription of Cox20 [HTRIdb; PMID 20610535]